Organism: Thermothelomyces thermophilus ATCC 42464. Proteins placed by automatic annotation (unreviewed entries).

Other members. Genes: MYCTH_2301210 (G2Q9B4), MYCTH_2311368 (G2QP02)

Pathway: selenocysteinyl-tRNA(Sec) biosynthesis (aminoacyl-trna biosynthesis) in Thermothelomyces thermophilus ATCC 42464.
